Thyroid hormone biosynthesis in Oceanodroma tethys

Class: Hormone biosynthesis. Proteins placed by automatic annotation (unreviewed entries).

Member: NAD(P)H oxidase (H2O2-forming) (EC 1.6.3.1). Genes: Duox2 (HYDTET_R13565, A0A7K9MIF6)
  NADPH + O2 + H(+) = H2O2 + NADP(+) [RHEA:11260]
  NADH + O2 + H(+) = H2O2 + NAD(+) [RHEA:11264]
